Eukaryotic Translation Initiation

Organism: Xenopus tropicalis
Source: Reactome R-XTR-72613; GO: translational initiation (GO:0006413)

Inferred computationally, by protein orthology, from the curated human pathway; names of forms and residue numbers follow that pathway's proteins.

Part of: Translation
Sub-pathways:
- L13a-mediated translational silencing of Ceruloplasmin expression
- Cap-dependent Translation Initiation

PMID: 20444697

Participating genes (sub-pathways included) (89): eif2s1, eif2s2, eif2s3, eif3a, eif3b, eif3c, eif3d, eif3e, eif3f, eif3g, eif3h, eif3i, eif3j, eif3k, eif3l, eif3m, eif4b, eif4e, eif4g1, eif5b, pabpc1, rpl10, rpl10a, rpl11, rpl12, rpl13, rpl13a, rpl14, rpl15, rpl17, rpl18, rpl18a, rpl19, rpl21, rpl22, rpl22l1, rpl23, rpl23a, rpl24, rpl26l1, rpl27, rpl28, rpl29, rpl3, rpl30, rpl31, rpl32, rpl34, rpl35a, rpl36, rpl36a, rpl37, rpl38, rpl3l, rpl4, rpl6, rpl7, rpl7a, rpl8, rplp0, rplp1, rplp2, rps10, rps11, rps12, rps13, rps14, rps15a, rps16, rps18, rps19, rps2, rps21, rps23, rps24, rps25, rps26, rps27, rps27a, rps28, rps29, rps3, rps3a, rps4x, rps5, rps6, rps7, rps8, rpsa